# Lipid metabolism > fatty acid metabolism > fatty acid degradation > alternative beta-oxidation > monofunctional enoyl-CoA hydratase

Organism: Manihot esculenta
Source: MapMan bin assignment (MapMan store resource 540)

Genes assigned to this bin (2):
- LOC110607144 (enoyl-CoA hydratase 2, peroxisomal)
- LOC110614577 (enoyl-CoA hydratase 2, peroxisomal)

Identifier: 5.1.9.3.1
Parent bin: Lipid metabolism > fatty acid metabolism > fatty acid degradation > alternative beta-oxidation
